MapMan bin: Multi-process regulation > PEB protein-dependent signalling
Species: Cenchrus purpureus
Database: MapMan bin assignment (PLAZA 5.0)
Identifier: 27.8
Parent bin: Multi-process regulation
Child terms with annotated genes: Multi-process regulation > PEB protein-dependent signalling > regulatory protein (PEBP) (45)

Multi-process regulation > PEB protein-dependent signalling > regulatory protein (PEBP) (45):
- GWHGAORA005063
- GWHGAORA005104
- GWHGAORA005445
- GWHGAORA005743
- GWHGAORA007588
- GWHGAORA011286
- GWHGAORA015984
- GWHGAORA016440
- GWHGAORA017277
- GWHGAORA022474
- GWHGAORA023087
- GWHGAORA023306
- GWHGAORA023585
- GWHGAORA023873
- GWHGAORA024306
- GWHGAORA026357
- GWHGAORA031598
- GWHGAORA033300
- GWHGAORA034015
- GWHGAORA034016
- GWHGAORA034079
- GWHGAORA034138
- GWHGAORA034139
- GWHGAORA039936
- GWHGAORA040170
- GWHGAORA040749
- GWHGAORA040750
- GWHGAORA040785
- GWHGAORA040786
- GWHGAORA040921
- GWHGAORA041665
- GWHGAORA042288
- GWHGAORA042883
- GWHGAORA044370
- GWHGAORA044810
- GWHGAORA048233
- GWHGAORA053542
- GWHGAORA058972
- GWHGAORA059306
- GWHGAORA059722
- GWHGAORA061392
- GWHGAORA061577
- GWHGAORA062136
- GWHGAORA063968
- GWHGAORA065163
